Oxidative phosphorylation in Streptomyces xinghaiensis

Class: Energy metabolism. Proteins placed by automatic annotation (unreviewed entries).

Member: cytochrome-c oxidase (EC 7.1.1.9). Genes: ctaD (SFRA_021100, A0A3M8F078), ctaD (SFRA_022235, A0A420UZ71), ctaD (SFRA_002695, A0A420V9V8), ctaD (SFRA_000165, A0A420VAR9)
  4 Fe(II)-[cytochrome c] + O2 + 8 H(+)(in) = 4 Fe(III)-[cytochrome c] + 2 H2O + 4 H(+)(out) [RHEA:11436]
